Galactose metabolism in Microscilla marina ATCC 23134

Class: Carbohydrate metabolism. Proteins placed by automatic annotation (unreviewed entries).

Member: UDP-glucose 4-epimerase (EC 5.1.3.2). Genes: M23134_07981 (A1ZWK4)
  UDP-alpha-D-glucose = UDP-alpha-D-galactose [RHEA:22168]
